Tryptophan metabolism - Pseudophryne corroboree (corroboree frog)
KEGG pathway pcob00380
Organism: Pseudophryne corroboree (corroboree frog) (Eukaryotes > Animals > Amphibians > Anura)
The steps and any description are KEGG's general ones. This genome's genes are matched to them by orthology.
Class: Metabolism > Amino acid metabolism

[Melatonin biosynthesis, animals, tryptophan => serotonin => melatonin (module M00037, partly present)]
1) L-Tryptophan => 5-Hydroxy-L-tryptophan. Tetrahydrobiopterin + L-Tryptophan + Oxygen <=> 5-Hydroxy-L-tryptophan + Dihydrobiopterin + H2O (R01814, EC 1.14.16.4). Catalysed by tryptophan 5-monooxygenase: TPH2 (134932749), TPH1 (134970334).
2) 5-Hydroxy-L-tryptophan => Serotonin. 5-Hydroxy-L-tryptophan <=> Serotonin + CO2 (R02701, EC 4.1.1.28). Catalysed by aromatic-L-amino-acid/L-tryptophan decarboxylase: DDC (134927733).
3) Serotonin => N-Acetylserotonin. Acetyl-CoA + Serotonin <=> CoA + N-Acetylserotonin (R02911, EC 2.3.1.87). Catalysed by arylalkylamine N-acetyltransferase: AANAT (135057869).
4) N-Acetylserotonin => Melatonin. Reaction R03130. No gene is listed for this step.

[Further reactions]
- L-Tryptophan => L-Formylkynurenine. L-Tryptophan + Oxygen <=> L-Formylkynurenine (R00678, EC 1.13.11.11). Catalysed by tryptophan 2,3-dioxygenase: TDO2 (134920064).
- 2-Amino-3-carboxymuconate semialdehyde => 2-Aminomuconate semialdehyde. 2-Amino-3-carboxymuconate semialdehyde <=> 2-Aminomuconate semialdehyde + CO2 (R04323, EC 4.1.1.45). Catalysed by aminocarboxymuconate-semialdehyde decarboxylase: ACMSD (134944873).
- 2-Aminomuconate semialdehyde => 2-Aminomuconate. 2-Aminomuconate semialdehyde + NAD+ + H2O <=> 2-Aminomuconate + H+ + NADH (R03889, EC 1.2.1.32). Catalysed by aminomuconate-semialdehyde dehydrogenase: ALDH8A1 (134911600).
- L-Tryptophan => Tryptamine. L-Tryptophan <=> Tryptamine + CO2 (R00685, EC 4.1.1.105, 4.1.1.28). Catalysed by aromatic-L-amino-acid/L-tryptophan decarboxylase: DDC.
- Indole-3-acetaldehyde => Indole-3-acetate. Indole-3-acetaldehyde + NAD+ + H2O <=> Indole-3-acetate + NADH + H+ (R02678, EC 1.2.1.3). Catalysed by aldehyde dehydrogenase (NAD+): ALDH16A1 (134966270), ALDH2 (135065934); aldehyde dehydrogenase family 9 member A1: ALDH9A1 (134957975); aldehyde dehydrogenase family 7 member A1: ALDH7A1 (135063856).
- L-Kynurenine => 4-(2-Aminophenyl)-2,4-dioxobutanoate. L-Kynurenine + 2-Oxoglutarate <=> 4-(2-Aminophenyl)-2,4-dioxobutanoate + L-Glutamate (R01956, EC 2.6.1.7). Catalysed by kynurenine---oxoglutarate transaminase / cysteine-S-conjugate beta-lyase / glutamine---phenylpyruvate transaminase: KYAT1 (134948498).
- 3-Hydroxy-L-kynurenine => 4-(2-Amino-3-hydroxyphenyl)-2,4-dioxobutanoate. 3-Hydroxy-L-kynurenine + 2-Oxoglutarate <=> 4-(2-Amino-3-hydroxyphenyl)-2,4-dioxobutanoate + L-Glutamate (R04171, EC 2.6.1.7). Catalysed by kynurenine---oxoglutarate transaminase / cysteine-S-conjugate beta-lyase / glutamine---phenylpyruvate transaminase: KYAT1.
- 2-Oxoadipate => Glutaryl-CoA. 2-Oxoadipate + CoA + NAD+ <=> Glutaryl-CoA + CO2 + NADH + H+ (R01933, EC 1.2.1.-). Catalysed by dihydrolipoyl dehydrogenase: DLD (134932549); 2-oxoglutarate dehydrogenase E2 component (dihydrolipoamide succinyltransferase): DLST (134981120); 2-oxoadipate dehydrogenase E1 component: DHTKD1 (134932441).
- Glutaryl-CoA => Crotonoyl-CoA. Glutaryl-CoA + Electron-transferring flavoprotein <=> Crotonoyl-CoA + Reduced electron-transferring flavoprotein + CO2 (R02488, EC 1.3.8.6). Catalysed by glutaryl-CoA dehydrogenase: GCDH (134936262).
- Crotonoyl-CoA => (S)-3-Hydroxybutanoyl-CoA. (S)-3-Hydroxybutanoyl-CoA <=> Crotonoyl-CoA + H2O (R03026, EC 4.2.1.17). Catalysed by enoyl-CoA hydratase: ECHS1 (135055039); enoyl-CoA hydratase / 3-hydroxyacyl-CoA dehydrogenase / 3,2-trans-enoyl-CoA isomerase: EHHADH (134944434); enoyl-CoA hydratase / long-chain 3-hydroxyacyl-CoA dehydrogenase: HADHA (134908824).
- (S)-3-Hydroxybutanoyl-CoA => Acetoacetyl-CoA. (S)-3-Hydroxybutanoyl-CoA + NAD+ <=> Acetoacetyl-CoA + NADH + H+ (R01975, EC 1.1.1.35). Catalysed by 3-hydroxyacyl-CoA dehydrogenase: HADH (134910762); enoyl-CoA hydratase / 3-hydroxyacyl-CoA dehydrogenase / 3,2-trans-enoyl-CoA isomerase: EHHADH.
- Acetoacetyl-CoA => Acetyl-CoA. 2 Acetyl-CoA <=> CoA + Acetoacetyl-CoA (R00238, EC 2.3.1.9). Catalysed by acetyl-CoA C-acetyltransferase: ACAT2 (134910139), ACAT1 (135001776).
- 5-Hydroxykynurenine => 5-Hydroxykynurenamine. 5-Hydroxykynurenamine + CO2 <=> 5-Hydroxykynurenine (R04909, EC 4.1.1.28). Catalysed by aromatic-L-amino-acid/L-tryptophan decarboxylase: DDC.
- 5-Hydroxyindoleacetaldehyde => 5-Hydroxyindoleacetate. 5-Hydroxyindoleacetaldehyde + NAD+ + H2O <=> 5-Hydroxyindoleacetate + H+ + NADH (R04903, EC 1.2.1.3). Catalysed by aldehyde dehydrogenase (NAD+): ALDH16A1, ALDH2; aldehyde dehydrogenase family 9 member A1: ALDH9A1; aldehyde dehydrogenase family 7 member A1: ALDH7A1.
- 5-Hydroxyindoleacetaldehyde => 5-Hydroxyindoleacetate. 5-Hydroxyindoleacetaldehyde + Oxygen + H2O <=> 5-Hydroxyindoleacetate + Hydrogen peroxide (R04904, EC 1.2.3.1). Catalysed by aldehyde oxidase: 134944339.
